# Chromatin organisation > post-translational histone modification > histone deacetylation > HD1 histone deacetylase family > class-I histone deacetylase activities > histone deacetylase (HDA8)

Organism: Lotus japonicus
Source: MapMan bin assignment (PLAZA 5.0)

Genes assigned to this bin (6):
- Lj1g0013621
- Lj1g0024817
- Lj3g0006335
- Lj3g0024965
- Lj4g0005788
- Lj4g0011063

Identifier: 12.3.2.1.1.3
Parent bin: Chromatin organisation > post-translational histone modification > histone deacetylation > HD1 histone deacetylase family > class-I histone deacetylase activities
